A KEGG organism pathway
Organism: Halomonas kashgarensis (Prokaryotes > Bacteria > other Gammaproteobacteria > Halomonas)
Projected from a reference pathway through KEGG orthologs, so not all of it need apply to this organism.
Only part of this genome's gene assignments is listed here.

[Reaction sequence 1 (genes listed for only part of it)]
1) L-Glutamate => N-Acetyl-L-glutamate. Acetyl-CoA + L-Glutamate <=> CoA + N-Acetyl-L-glutamate (R00259, EC 2.3.1.1). Catalysed by amino-acid N-acetyltransferase: argA (R5M92_09030).
2) N-Acetyl-L-glutamate => N-Acetyl-L-glutamate 5-phosphate. ATP + N-Acetyl-L-glutamate <=> ADP + N-Acetyl-L-glutamate 5-phosphate (R02649, EC 2.7.2.8). Catalysed by acetylglutamate kinase: argB (R5M92_10125).
3) N-Acetyl-L-glutamate 5-phosphate => N-Acetyl-L-glutamate 5-semialdehyde. N-Acetyl-L-glutamate 5-semialdehyde + Orthophosphate + NADP+ <=> N-Acetyl-L-glutamate 5-phosphate + NADPH + H+ (R03443, EC 1.2.1.38). Catalysed by N-acetyl-gamma-glutamyl-phosphate reductase: argC (R5M92_15925).
4) N-Acetyl-L-glutamate 5-semialdehyde => N-Acetylornithine. Reaction R02283.
5) N-Acetylornithine => L-Ornithine. Reaction R00669 or R02282.

[Reaction sequence 2 (genes listed for only part of it)]
1) Ammonia => L-Glutamine. ATP + L-Glutamate + Ammonia <=> ADP + Orthophosphate + L-Glutamine (R00253, EC 6.3.1.2). Catalysed by glutamine synthetase: glnA (R5M92_14165).
2) L-Glutamine => Carbamoyl phosphate. 2 ATP + L-Glutamine + HCO3- + H2O <=> 2 ADP + Orthophosphate + L-Glutamate + Carbamoyl phosphate (R00575, EC 6.3.5.5). Catalysed by carbamoyl-phosphate synthase large subunit: carB (R5M92_13195); carbamoyl-phosphate synthase small subunit: carA (R5M92_13200).
3) Carbamoyl phosphate => L-Citrulline. Carbamoyl phosphate + L-Ornithine <=> Orthophosphate + L-Citrulline (R01398, EC 2.1.3.3). Catalysed by ornithine carbamoyltransferase: argF (R5M92_02655).
4) L-Citrulline => N-(L-Arginino)succinate. Reaction R01954.
5) N-(L-Arginino)succinate => L-Arginine. N-(L-Arginino)succinate <=> Fumarate + L-Arginine (R01086, EC 4.3.2.1). Catalysed by argininosuccinate lyase: argH (R5M92_15380).
6) L-Arginine => CO2 + Ammonia. Reaction R13308.

[Further reactions]
L-Glutamate <=> Ammonia. L-Glutamate + NADP+ + H2O <=> 2-Oxoglutarate + Ammonia + NADPH + H+ (R00248, EC 1.4.1.4). Catalysed by glutamate dehydrogenase (NADP+): gdhA (R5M92_11140).
L-Glutamine => Ammonia. L-Glutamine + H2O <=> L-Glutamate + Ammonia (R00256, EC 6.3.5.5). Catalysed by carbamoyl-phosphate synthase large subunit: carB; carbamoyl-phosphate synthase small subunit: carA.
Urea => Ammonia + HCO3-. Urea + 2 H2O <=> HCO3- + 2 Ammonia (R13420, EC 3.5.1.5). Catalysed by urease subunit alpha: ureC (R5M92_14710).
2-Oxoglutarate => L-Glutamate. L-Alanine + 2-Oxoglutarate <=> Pyruvate + L-Glutamate (R00258, EC 2.6.1.2). Catalysed by alanine-synthesizing transaminase: R5M92_01950.
2-Oxoglutarate => L-Glutamate. L-Aspartate + 2-Oxoglutarate <=> Oxaloacetate + L-Glutamate (R00355, EC 2.6.1.1). Catalysed by aspartate aminotransferase: R5M92_05710.

This pathway is Arginine biosynthesis - Halomonas kashgarensis.
KEGG pathway hka00220
Class: Metabolism > Amino acid metabolism

[Modules complete in this genome]
Ornithine biosynthesis, glutamate => ornithine (M00028)
